Organism: Prauserella isguenensis. Proteins placed by automatic annotation (unreviewed entries).

Member: apolipoprotein N-acyltransferase (EC 2.3.1.269). Genes: lnt (FHS23_002008, A0A839S099)
  N-terminal S-1,2-diacyl-sn-glyceryl-L-cysteinyl-[lipoprotein] + a glycerophospholipid = N-acyl-S-1,2-diacyl-sn-glyceryl-L-cysteinyl-[lipoprotein] + a 2-acyl-sn-glycero-3-phospholipid + H(+) [RHEA:48228]

Pathway: lipoprotein biosynthesis (N-acyl transfer) (protein modification) in Prauserella isguenensis.
